PlantSEED subsystem: Lipid A biosynthesis

Organism: Capsella rubella. PlantSEED functional roles with their genes and reactions; genes were assigned by protein similarity to curated Arabidopsis enzymes.

Arabinose 5-phosphate isomerase (EC 5.3.1.13)
  genes: Carubv10017483m
  D-Arabinose5-phosphate <=> D-Ribulose5-phosphate
2-Keto-3-deoxy-D-manno-octulosonate-8-phosphate synthase (EC 2.5.1.55)
  genes: Carubv10012219m
  H2O + Phosphoenolpyruvate + D-Arabinose5-phosphate => Phosphate + 3-Deoxy-D-manno-octulosonate8-phosphate
3-deoxy-manno-octulosonate cytidylyltransferase (EC 2.7.7.38)
  genes: Carubv10009902m
  CTP + KDO => PPi + CMP-KDO
Lipid IVA 3-deoxy-D-manno-octulosonic acid transferase (EC 2.4.99.12) [often with (EC 2.4.99.13) also]
  genes: Carubv10000940m
  CMP-KDO + Lipid IV(A) => CMP + H+ + KDO-lipid IV(A)
  CMP-KDO + KDO-lipid IV(A) => CMP + H+ + kdo2-lipid iva
Lipid-A-disaccharide synthase (EC 2.4.1.182)
  genes: Carubv10016120m
  UDP-2,3-bis(3-hydroxytetradecanoyl)glucosamine + Lipid X <=> UDP + H+ + Lipid A disaccharide
Tetraacyldisaccharide 4'-kinase (EC 2.7.1.130)
  genes: Carubv10013878m
  ATP + Lipid A disaccharide <=> ADP + H+ + Lipid IV(A)
UDP-3-O-[3-hydroxymyristoyl] glucosamine N-acyltransferase (EC 2.3.1.191)
  genes: Carubv10006417m
  UDP-2,3-bis(3-hydroxytetradecanoyl)glucosamine + ACP <=> UDP-3-O-(beta-hydroxymyristoyl)-D-glucosamine + HMA
Acyl-[acyl-carrier-protein]--UDP-N-acetylglucosamine O-acyltransferase (EC 2.3.1.129)
  genes: Carubv10005206m
  UDP-N-acetylglucosamine + H+ + HMA <=> UDP-3-O-(beta-hydroxymyristoyl)-N-acetylglucosamine + ACP
UDP-3-O-[3-hydroxymyristoyl] N-acetylglucosamine deacetylase (EC 3.5.1.108)
  genes: Carubv10009664m
  H2O + UDP-3-O-(beta-hydroxymyristoyl)-N-acetylglucosamine <=> Acetate + UDP-3-O-(beta-hydroxymyristoyl)-D-glucosamine
Fatty acid omega-hydroxylase (EC 1.14.13.-)
  genes: Carubv10023087m, Carubv10011562m, Carubv10022968m, Carubv10000610m
  NADPH + O2 + H+ + cis-9,10-Epoxystearic acid => H2O + NADP + 9,10-Epoxy-18-hydroxystearate
  NADPH + O2 + H+ + 9,10-Dihydroxystearic acid => H2O + NADP + 9,10,18-Trihydroxystearate
  NADPH + O2 + H+ + Palmitate => H2O + NADP + 16-Hydroxypalmitate
  2 NADPH + O2 + Oleate => H2O + 2 NADP + 18-Hydroxyoleate
Long-chain fatty acid omega-alcohol dehydrogenase (EC 1.1.1.-)
  genes: Carubv10020023m
  NADP + 18-Hydroxyoleate <=> NADPH + H+ + 18-Oxooleate
  NADP + 16-Hydroxypalmitate <=> NADPH + H+ + 16-Oxo-palmitate

Class: Lipids

MetaCyc pathways covered: Kdo transfer to lipid IVA I; lipid IVA biosynthesis; CMP-3-deoxy-D-manno-octulosonate biosynthesis